MapMan bin: Protein modification > phosphorylation > protein serine/threonine phosphatase superfamily > PPP Fe-Zn-dependent phosphatase families > PP2A-class  phosphatase complexes > catalytic component C
Species: Vaccinium macrocarpon
Database: MapMan bin assignment (PLAZA 5.0)
Identifier: 18.4.25.1.2.5
Parent bin: Protein modification > phosphorylation > protein serine/threonine phosphatase superfamily > PPP Fe-Zn-dependent phosphatase families > PP2A-class  phosphatase complexes

Genes assigned to this bin (2):
- vmacro01211
- vmacro04221
